L-valine biosynthesis in Ascobolus immersus RN42

Class: Amino-acid biosynthesis. Proteins placed by automatic annotation (unreviewed entries).

Sub-pathway: L-valine from pyruvate
Step 1 of 4: acetolactate synthase (EC 2.2.1.6). Genes: BJ508DRAFT_412192 (A0A3N4IGZ1)
  2 pyruvate + H(+) = (2S)-2-acetolactate + CO2 [RHEA:25249]
Step 2 of 4: ketol-acid reductoisomerase (NADP(+)) (EC 1.1.1.86); ketol-acid reductoisomerase [NAD(P)(+)] (EC 1.1.1.383). Genes: BJ508DRAFT_416486 (A0A3N4HXN9)
  (2R)-2,3-dihydroxy-3-methylbutanoate + NADP(+) = (2S)-2-acetolactate + NADPH + H(+) [RHEA:22068]
  (2R,3R)-2,3-dihydroxy-3-methylpentanoate + NADP(+) = (S)-2-ethyl-2-hydroxy-3-oxobutanoate + NADPH + H(+) [RHEA:13493]
Step 3 of 4: dihydroxy-acid dehydratase (EC 4.2.1.9). Genes: BJ508DRAFT_64844 (A0A3N4IPZ0)
  (2R)-2,3-dihydroxy-3-methylbutanoate = 3-methyl-2-oxobutanoate + H2O [RHEA:24809]
  (2R,3R)-2,3-dihydroxy-3-methylpentanoate = (S)-3-methyl-2-oxopentanoate + H2O [RHEA:27694]
Step 3 of 4: dihydroxy-acid dehydratase (EC 4.2.1.9). Genes: BJ508DRAFT_410431 (A0A3N4IP39)
  (2R,3R)-2,3-dihydroxy-3-methylpentanoate = (S)-3-methyl-2-oxopentanoate + H2O [RHEA:27694]
  (2R)-2,3-dihydroxy-3-methylbutanoate = 3-methyl-2-oxobutanoate + H2O [RHEA:24809]

Not placed at a step:
Other members. Genes: BJ508DRAFT_417956 (A0A3N4HPM9)
